Organism: Tenacibaculum todarodis. Proteins placed by automatic annotation (unreviewed entries).

Member: N-acetylmuramic acid 6-phosphate etherase (EC 4.2.1.126). Genes: murQ (LPB136_05735, A0A1L3JID7)
  N-acetyl-D-muramate 6-phosphate + H2O = N-acetyl-D-glucosamine 6-phosphate + (R)-lactate [RHEA:26410]

Pathway: N-acetylmuramate degradation (amino-sugar metabolism) in Tenacibaculum todarodis.
